Organism: Homo sapiens

Components:
- TMSB10 (Thymosin beta-10, UniProt P63313)
- C7orf33 (Uncharacterized protein C7orf33, UniProt Q8WU49)

hu.MAP: huMAP3_14347.1
Evidence: machine learning method evidence used in automatic assertion (ECO:0008004)

Complex: Predicted complex C7orf33-TMSB10
Complex Portal accession: CPX-21318